Protein homeostasis > proteolysis > serine-type peptidase activities > S9-class plastidial glutamyl peptidase (CGEP)
Setaria italica, MapMan bin assignment (PLAZA 5.0)

Identifier: 19.4.2.10
Parent bin: Protein homeostasis > proteolysis > serine-type peptidase activities

Genes assigned to this bin (3):
- Seita.2G440300
- Seita.9G429700
- Seita.9G429900
